Hopanoid biosynthesis in Streptomyces typhae

Class: Secondary metabolite biosynthesis. Proteins placed by automatic annotation (unreviewed entries).

Other members. Genes: shc (GPA10_20475, A0A6L6WZY4)
